One subsystem of EMBL GEMs Rhodospirillum centenum SW SW ATCC 51521, a genome-scale metabolic model of Rhodospirillum centenum SW SW ATCC 51521: 7 reactions and 9 genes.
The model file names no subsystems; reactions are grouped by the subsystem or pathway that their identifiers have in BiGG, VMH, KEGG or MetaCyc, so a group may be only a fragment of its pathway.

1. Isocitrate lyase, EC 4.1.3.1
   Isocitrate => Glyoxylate + Succinate  (cytosol)
   Genes: WP_012567842.1

2. Malate synthase, EC 2.3.3.9
   Acetyl-CoA + Glyoxylate + H2O => CoA + H+ + L-Malate  (cytosol)
   Genes: WP_012567844.1

3. Malic enzyme (NADP), EC 1.1.1.40
   L-Malate + NADP+ => CO2 + NADPH + Pyruvate  (cytosol)
   Genes: WP_012565637.1 or WP_012568400.1

4. Inorganic diphosphatase, EC 3.6.1.1
   H2O + Diphosphate => H+ + 2 Phosphate  (cytosol)
   Genes: WP_012565393.1 or WP_012566247.1 or WP_012567919.1

5. Inorganic triphosphatase, EC 3.6.1.25
   H2O + Inorganic triphosphate => H+ + Phosphate + Diphosphate  (cytosol)
   Genes: WP_012565393.1 or WP_012566247.1

6. Phosphoenolpyruvate carboxylase, EC 4.1.1.31
   CO2 + H2O + Phosphoenolpyruvate => H+ + Oxaloacetate + Phosphate  (cytosol)
   Genes: WP_012567611.1

7. Phosphoenolpyruvate carboxykinase, EC 4.1.1.49
   ATP + Oxaloacetate => ADP + CO2 + Phosphoenolpyruvate  (cytosol)
   Genes: WP_085979011.1

Subsystem: Anaplerotic Reactions